Hyaluronan biosynthesis in Suricata suricatta

Class: Glycan biosynthesis. Proteins placed by automatic annotation (unreviewed entries).

Member: hyaluronan synthase (EC 2.4.1.212). Genes: HAS2 (A0A673VC36)
  N-acetyl-beta-D-glucosaminyl-(1->4)-[hyaluronan](n) + UDP-alpha-D-glucuronate = [hyaluronan](n+1) + UDP + H(+) [RHEA:12528]
  [hyaluronan](n) + UDP-N-acetyl-alpha-D-glucosamine = N-acetyl-beta-D-glucosaminyl-(1->4)-[hyaluronan](n) + UDP + H(+) [RHEA:20465]
